A KEGG organism pathway
Organism: Microbacterium lushaniae (Prokaryotes > Bacteria > Actinomycetota > Microbacterium)
Genes are placed on KEGG's reference pathway by orthology. The organism may not use every step.

[Reaction sequence 1]
1. D-Glucose 1-phosphate => dTDP-glucose. dTTP + D-Glucose 1-phosphate <=> Diphosphate + dTDP-glucose (R02328, EC 2.7.7.24). Catalysed by glucose-1-phosphate thymidylyltransferase: rfbA (F6J85_04680).
2. dTDP-glucose => dTDP-4-oxo-6-deoxy-D-glucose. dTDP-glucose <=> dTDP-4-oxo-6-deoxy-D-glucose + H2O (R06513, EC 4.2.1.46). Catalysed by dTDP-glucose 4,6-dehydratase: rfbB (F6J85_04675).
3. dTDP-4-oxo-6-deoxy-D-glucose <=> dTDP-4-dehydro-beta-L-rhamnose (R06514, EC 5.1.3.13). Catalysed by dTDP-4-dehydrorhamnose 3,5-epimerase/reductase: rfbD (F6J85_04670).
4. dTDP-4-dehydro-beta-L-rhamnose => dTDP-L-rhamnose. dTDP-L-rhamnose + NADP+ <=> dTDP-4-dehydro-beta-L-rhamnose + NADPH + H+ (R02777, EC 1.1.1.133). Catalysed by dTDP-4-dehydrorhamnose 3,5-epimerase/reductase: rfbD.

[Further reactions]
- D-Glucose 1-phosphate <=> D-Glucose 6-phosphate (R08639, EC 5.4.2.2). Catalysed by phosphoglucomutase: F6J85_15445.
- 1D-myo-Inositol 3-phosphate => myo-Inositol. 1D-myo-Inositol 3-phosphate + H2O <=> myo-Inositol + Orthophosphate (R01187, EC 3.1.3.25). Catalysed by myo-inositol-1(or 4)-monophosphatase: F6J85_13925.
- myo-Inositol => 2,4,6/3,5-Pentahydroxycyclohexanone. myo-Inositol + NAD+ <=> 2,4,6/3,5-Pentahydroxycyclohexanone + NADH + H+ (R01183, EC 1.1.1.18). Catalysed by myo-inositol 2-dehydrogenase / D-chiro-inositol 1-dehydrogenase: F6J85_03540.
- D-Glucose => D-Glucose 6-phosphate. ATP + D-Glucose <=> ADP + D-Glucose 6-phosphate (R00299, EC 2.7.1.2). Catalysed by glucokinase: F6J85_04065, F6J85_06650, F6J85_15290.

This pathway is Streptomycin biosynthesis - Microbacterium lushaniae.
KEGG pathway mlz00521
Class: Metabolism > Biosynthesis of other secondary metabolites

[Modules complete in this genome]
- dTDP-L-Rha biosynthesis, Glc-1P => dTDP-L-Rha (M00793)
